# Limonene and pinene degradation - Streptococcus equi subsp. zooepidemicus H70
KEGG pathway seq00903
Organism: Streptococcus equi subsp. zooepidemicus H70 (Prokaryotes > Bacteria > Bacilli > Streptococcus)
Derived from the reference map by orthology, which does not show that the pathway is active here.
Class: Metabolism > Metabolism of terpenoids and polyketides

## Reactions
(3S,6R)-6-Isopropenyl-3-methyl-2-oxo-oxepanone => (5R)-6-Hydroxy-5-isopropenyl-2-methylhexanoate. (3S,6R)-6-Isopropenyl-3-methyl-2-oxo-oxepanone + H2O <=> (5R)-6-Hydroxy-5-isopropenyl-2-methylhexanoate (R06391, EC 3.1.1.83). Catalysed by epsilon-lactone hydrolase: SZO_15360.
(4R,7R)-4-Isopropenyl-7-methyl-2-oxo-oxepanone => (3R)-6-Hydroxy-3-isopropenyl-heptanoate. (4R,7R)-4-Isopropenyl-7-methyl-2-oxo-oxepanone + H2O <=> (3R)-6-Hydroxy-3-isopropenyl-heptanoate (R06390, EC 3.1.1.83). Catalysed by epsilon-lactone hydrolase: SZO_15360.
(3S,6S)-6-Isopropenyl-3-methyl-2-oxo-oxepanone => (5S)-6-Hydroxy-5-isopropenyl-2-methylhexanoate. (3S,6S)-6-Isopropenyl-3-methyl-2-oxo-oxepanone + H2O <=> (5S)-6-Hydroxy-5-isopropenyl-2-methylhexanoate (R06393, EC 3.1.1.83). Catalysed by epsilon-lactone hydrolase: SZO_15360.
(4S,7R)-4-Isopropenyl-7-methyl-2-oxo-oxepanone => (3S)-6-Hydroxy-3-isopropenyl-heptanoate. (4S,7R)-4-Isopropenyl-7-methyl-2-oxo-oxepanone + H2O <=> (3S)-6-Hydroxy-3-isopropenyl-heptanoate (R06392, EC 3.1.1.83). Catalysed by epsilon-lactone hydrolase: SZO_15360.

## Compounds on the reference map, across all species
(S)-Limonene; (-)-trans-Carveol; (-)-Carvone; (-)-Perillyl alcohol; Perillyl aldehyde; (R)-Limonene; Limonene-1,2-epoxide; Limonene-1,2-diol; (+)-(S)-Carvone; (4R,6R)-cis-Carveol; (1R,2R,4R)-Dihydrocarveol; (1R,2S,4R)-Neo-dihydrocarveol; (1R,4R)-Dihydrocarvone; (1S,2S,4R)-Iso-dihydrocarveol; (1S,2R,4R)-Neoiso-dihydrocarveol; (1S,4R)-Iso-dihydrocarvone; (4R,7R)-4-Isopropenyl-7-methyl-2-oxo-oxepanone; (3S,6R)-6-Isopropenyl-3-methyl-2-oxo-oxepanone; (3R)-6-Hydroxy-3-isopropenyl-heptanoate; (3R)-3-Isopropenyl-6-oxoheptanoate; (5R)-6-Hydroxy-5-isopropenyl-2-methylhexanoate; (3R)-3-Isopropenyl-6-oxoheptanoyl-CoA; (4S,6S)-cis-Carveol; (+)-trans-Carveol; (1R,2S,4S)-Neoiso-dihydrocarveol; (1R,2R,4S)-Iso-dihydrocarveol; (1R,4S)-Iso-dihydrocarvone; (1S,2S,4S)-Dihydrocarveol; (4S,7R)-4-Isopropenyl-7-methyl-2-oxo-oxepanone; (1S,4S)-Dihydrocarvone; (1S,2R,4S)-Neo-dihydrocarveol; (3S)-6-Hydroxy-3-isopropenyl-heptanoate; (3S,6S)-6-Isopropenyl-3-methyl-2-oxo-oxepanone; (3S)-3-Isopropenyl-6-oxoheptanoate; (5S)-6-Hydroxy-5-isopropenyl-2-methylhexanoate; (3S)-3-Isopropenyl-6-oxoheptanoyl-CoA; Perillic acid; Perillyl-CoA; 2-Hydroxy-4-isopropenylcyclohexane-1-carboxyl-CoA; 4-Isopropenyl-2-oxy-cyclohexanecarboxyl-CoA; 3-Isopropenylpimelyl-CoA; (1S,4R)-1-Hydroxy-2-oxolimonene; (4R)-7-Hydroxy-4-isopropenyl-7-methyl-2-oxo-oxepanone; (4S)-Limonene-1,2-epoxide; (1R,2R,4S)-Limonene-1,2-diol; (1R,4S)-1-Hydroxy-2-oxolimonene; (4S)-7-Hydroxy-4-isopropenyl-7-methyl-2-oxo-oxepanone
